Organism: Ramlibacter tataouinensis TTB310, genome GCF_000215705.1 (Betaproteobacteria); 33 of 33 orthologous groups of one pathway present.

- RplA, Ribosomal protein L1 (COG0081): RTA_RS18270 (WP_013902918.1, 233 aa)
- RplB, Ribosomal protein L2 (COG0090): RTA_RS01645 (WP_013899632.1, 274 aa)
- RplC, Ribosomal protein L3 (COG0087): RTA_RS01630 (WP_013899629.1, 231 aa)
- RplD, Ribosomal protein L4 (COG0088): RTA_RS01635 (WP_013899630.1, 206 aa)
- RplE, Ribosomal protein L5 (COG0094): RTA_RS18530 (WP_013902962.1, 179 aa)
- RplF, Ribosomal protein L6P/L9E (COG0097): RTA_RS18515 (WP_041675751.1, 177 aa)
- RplI, Ribosomal protein L9 (COG0359): RTA_RS12335 (WP_013901740.1, 150 aa)
- RplJ, Ribosomal protein L10 (COG0244): RTA_RS18265 (WP_013902917.1, 170 aa)
- RplK, Ribosomal protein L11 (COG0080): RTA_RS18275 (WP_013902919.1, 143 aa)
- RplL, Ribosomal protein L7/L12 (COG0222): RTA_RS18260 (WP_013902916.1, 125 aa)
- RplM, Ribosomal protein L13 (COG0102): RTA_RS03590 (WP_013900014.1, 142 aa)
- RplN, Ribosomal protein L14 (COG0093): RTA_RS18540 (WP_013902964.1, 122 aa)
- RplO, Ribosomal protein L15 (COG0200): RTA_RS18495 (WP_013902955.1, 143 aa)
- RplP, Ribosomal protein L16/L10AE (COG0197): RTA_RS01665 (WP_013899636.1, 138 aa)
- RplQ, Ribosomal protein L17 (COG0203): RTA_RS18455 (WP_013902949.1, 134 aa)
- RplR, Ribosomal protein L18 (COG0256): RTA_RS18510 (WP_041676592.1, 121 aa)
- RplS, Ribosomal protein L19 (COG0335): RTA_RS06205 (WP_013900531.1, 125 aa)
- RplT, Ribosomal protein L20 (COG0292): RTA_RS09130 (WP_013901102.1, 119 aa)
- RplU, Ribosomal protein L21 (COG0261): RTA_RS14905 (WP_013902246.1, 103 aa)
- RplV, Ribosomal protein L22 (COG0091): RTA_RS01655 (WP_013899634.1, 109 aa)
- RplW, Ribosomal protein L23 (COG0089): RTA_RS01640 (WP_013899631.1, 111 aa)
- RplX, Ribosomal protein L24 (COG0198): RTA_RS18535 (WP_013902963.1, 105 aa)
- RplY, Ribosomal protein L25 (general stress protein Ctc) (COG1825): RTA_RS17025 (WP_013902673.1, 235 aa)
- RpmA, Ribosomal protein L27 (COG0211): RTA_RS14900 (WP_013902245.1, 86 aa)
- RpmB, Ribosomal protein L28 (COG0227): RTA_RS16195 (WP_013902510.1, 77 aa)
- RpmC, Ribosomal protein L29 (COG0255): RTA_RS01670 (WP_013899637.1, 69 aa)
- RpmD, Ribosomal protein L30/L7E (COG1841): RTA_RS18500 (WP_013902956.1, 60 aa)
- RpmE, Ribosomal protein L31 (COG0254): RTA_RS12005 (WP_013901675.1, 85 aa)
- RpmF, Ribosomal protein L32 (COG0333): RTA_RS14620 (WP_013902190.1, 60 aa)
- RpmG, Ribosomal protein L33 (COG0267): RTA_RS16200 (WP_013902511.1, 56 aa)
- RpmH, Ribosomal protein L34 (COG0230): RTA_RS19555 (WP_013903168.1, 44 aa)
- RpmI, Ribosomal protein L35 (COG0291): RTA_RS09125 (WP_013901101.1, 67 aa)
- RpmJ, Ribosomal protein L36 (COG0257): RTA_RS18480 (WP_011481465.1, 37 aa)

Pathway or system: Ribosome 50S subunit.
